Organism: Oceanibaculum pacificum. Proteins placed by automatic annotation (unreviewed entries).

Sub-pathway: 2-hydroxy-3-oxobutyl phosphate from D-ribulose 5-phosphate
Step 1 of 1: 3,4-dihydroxy-2-butanone-4-phosphate synthase (EC 4.1.99.12). Genes: ribB (AUP43_01285, A0A154W8K4)
  D-ribulose 5-phosphate = (2S)-2-hydroxy-3-oxobutyl phosphate + formate + H(+) [RHEA:18457]

Sub-pathway: 5-amino-6-(D-ribitylamino)uracil from GTP
Step 1 of 4: GTP cyclohydrolase II (EC 3.5.4.25). Genes: ribA (AUP43_00460, A0A154WH56)
  GTP + 4 H2O = 2,5-diamino-6-hydroxy-4-(5-phosphoribosylamino)-pyrimidine + formate + 2 phosphate + 3 H(+) [RHEA:23704]
Step 2 of 4: diaminohydroxyphosphoribosylaminopyrimidine deaminase (EC 3.5.4.26); 5-amino-6-(5-phosphoribosylamino)uracil reductase (EC 1.1.1.193). Genes: AUP43_01295 (A0A154W8R9)
  2,5-diamino-6-hydroxy-4-(5-phosphoribosylamino)-pyrimidine + H2O + H(+) = 5-amino-6-(5-phospho-D-ribosylamino)uracil + NH4(+) [RHEA:21868]
  5-amino-6-(5-phospho-D-ribitylamino)uracil + NADP(+) = 5-amino-6-(5-phospho-D-ribosylamino)uracil + NADPH + H(+) [RHEA:17845]

Sub-pathway: riboflavin from 2-hydroxy-3-oxobutyl phosphate and 5-amino-6-(D-ribitylamino)uracil
Step 1 of 2: 6,7-dimethyl-8-ribityllumazine synthase (EC 2.5.1.78). Genes: ribH (AUP43_01280, A0A154W8J2)
  (2S)-2-hydroxy-3-oxobutyl phosphate + 5-amino-6-(D-ribitylamino)uracil = 6,7-dimethyl-8-(1-D-ribityl)lumazine + phosphate + 2 H2O + H(+) [RHEA:26152]

Not placed at a step:
Other members. Genes: AUP43_16130 (A0A154WGE1)

Pathway: riboflavin biosynthesis (cofactor biosynthesis) in Oceanibaculum pacificum.
